Organism: Cuniculiplasma divulgatum PM4 JCM 30641, genome GCF_900090055.1 (Thermoplasmatota); 17 of 33 orthologous groups of one pathway present.

- RplA, Ribosomal protein L1 (COG0081): CPM_RS00940 (WP_021789292.1, 213 aa)
- RplB, Ribosomal protein L2 (COG0090): CPM_RS07485 (WP_021790163.1, 231 aa)
- RplC, Ribosomal protein L3 (COG0087): CPM_RS07500 (WP_021790166.1, 329 aa)
- RplD, Ribosomal protein L4 (COG0088): CPM_RS07495 (WP_021790165.1, 251 aa)
- RplE, Ribosomal protein L5 (COG0094): CPM_RS07430 (WP_021790152.1, 173 aa)
- RplF, Ribosomal protein L6P/L9E (COG0097): CPM_RS07415 (WP_021790149.1, 180 aa)
- RplJ, Ribosomal protein L10 (COG0244): CPM_RS00945 (WP_021789291.1, 308 aa)
- RplK, Ribosomal protein L11 (COG0080): CPM_RS00935 (WP_021789293.1, 157 aa)
- RplM, Ribosomal protein L13 (COG0102): CPM_RS07030 (WP_021790075.1, 141 aa)
- RplN, Ribosomal protein L14 (COG0093): CPM_RS07445 (WP_021790155.1, 132 aa)
- RplP, Ribosomal protein L16/L10AE (COG0197): CPM_RS06870 (WP_021788847.1, 176 aa)
- RplR, Ribosomal protein L18 (COG0256): CPM_RS07400 (WP_077076534.1, 161 aa)
- RplV, Ribosomal protein L22 (COG0091): CPM_RS07475 (WP_021790161.1, 149 aa)
- RplW, Ribosomal protein L23 (COG0089): CPM_RS07490 (WP_145983984.1, 83 aa)
- RplX, Ribosomal protein L24 (COG0198): CPM_RS07440 (WP_021790154.1, 184 aa)
- RpmC, Ribosomal protein L29 (COG0255): CPM_RS07465 (WP_021790159.1, 68 aa)
- RpmD, Ribosomal protein L30/L7E (COG1841): CPM_RS07390 (WP_021790144.1, 163 aa)
Not found in this genome: RplI (COG0359), RplL (COG0222), RplO (COG0200), RplQ (COG0203), RplS (COG0335), RplT (COG0292), RplU (COG0261), RplY (COG1825), RpmA (COG0211), RpmB (COG0227), RpmE (COG0254), RpmF (COG0333), RpmG (COG0267), RpmH (COG0230), RpmI (COG0291), RpmJ (COG0257)

Pathway or system: Ribosome 50S subunit.
